Erythritol degradation in Mesorhizobium sangaii

Class: Carbohydrate metabolism. Proteins placed by automatic annotation (unreviewed entries).

Member: L-erythrulose-1-phosphate isomerase (EC 5.3.1.33). Genes: tpiA (HNQ71_003851, A0A841P7J5), HNQ71_001233 (A0A841PF61)
  L-erythrulose 1-phosphate = D-erythrulose 4-phosphate [RHEA:49588]
